One subsystem of 86105.3 (emmamglass/ProbioticsAndWomensHealth), a genome-scale metabolic model of Candidatus Jidaibacter acanthamoebae: 14 reactions and 17 genes.
The model file names no subsystems; reactions are grouped by the subsystem or pathway that their identifiers have in BiGG, VMH, KEGG or MetaCyc, so a group may be only a fragment of its pathway.
Gene identifiers with a prefix, such as nev:NTE_00759, appear to be sequence matches in KEGG and can belong to other species.

1. L-Aspartate ammonia-lyase, EC 3.5.1.38, 4.3.1.1
   L-Aspartate <-> Fumarate + NH3  (cytosol)
   Genes: nev:NTE_00759

2. 2-(Nomega-L-arginino)succinate arginine-lyase (fumarate-forming), EC 4.3.2.1
   L-Argininosuccinate <-> L-Arginine + Fumarate  (cytosol)
   Genes: eaa:I862_06735

3. 2-Oxosuccinamate amidohydrolase, EC 3.5.1.-, 3.5.1.3
   2-Oxosuccinamate + H2O <-> NH3 + Oxaloacetate  (cytosol)
   Genes: hgn:E6W36_08880

4. 2-oxoglutarate-glutamate aminotransferase, EC 2.6.1.1
   2-Oxoglutarate + L-Aspartate <-> L-Glutamate + Oxaloacetate  (cytosol)
   Genes: eaa:I862_06270

5. Glucosamine--Fructose-6-Phosphate Aminotransferase (Isomerizing), EC 2.6.1.16
   L-Glutamine + D-fructose-6-phosphate <-> D-Glucosamine phosphate + L-Glutamate  (cytosol)
   Genes: eaa:I862_04125

6. Glutamate Dehydrogenase 2, EC 1.4.1.3, 1.4.1.4
   H2O + NADP + L-Glutamate <-> NADPH + NH3 + 2-Oxoglutarate + H+  (cytosol)
   Genes: sacz:AOT14_29160 or aarg:Aargi30884_05840 or cex:CSE_04160

7. 2-Oxoglutaramate amidohydrolase, EC 3.5.1.-, 3.5.1.111, 3.5.1.3
   2-Oxoglutaramate + H2O <-> NH3 + 2-Oxoglutarate  (cytosol)
   Genes: hgn:E6W36_08880

8. L-Glutamate:NAD+ oxidoreductase (deaminating), EC 1.4.1.2, 1.4.1.3, 1.4.1.4
   H2O + NAD + L-Glutamate <-> NADH + NH3 + 2-Oxoglutarate + H+  (cytosol)
   Genes: eaa:I862_05140

9. GOGAT, EC 1.4.1.13
   NADP + 2 L-Glutamate <-> NADPH + 2-Oxoglutarate + L-Glutamine + H+  (cytosol)
   Genes: aarg:Aargi30884_05840 or cex:CSE_04160

10. GLUN, EC 3.5.1.2, 3.5.1.38, 6.3.5.4
   H2O + L-Glutamine -> NH3 + L-Glutamate  (cytosol)
   Genes: fmi:F0R74_09270 or haxi:HAALTHF_04080n or fper:ACH24_05655 or frf:LO80_07080

11. Glutamate-Ammonia Ligase, EC 6.3.1.2
   ATP + NH3 + L-Glutamate -> ADP + Phosphate + L-Glutamine + H+  (cytosol)
   Genes: eaa:I862_06800 or eaa:I862_01885

12. GLUDC, EC 4.1.1.15
   L-Glutamate + H+ -> GABA + CO2  (cytosol)
   Genes: mkc:kam1_139

13. Succinate-Semialdehyde Dehydrogenase (Nad(P)+), EC 1.2.1.16, 1.2.1.79
   4-Oxobutanoate + H2O + NADP <-> NADPH + Succinate + 2 H+  (cytosol)
   Genes: eaa:I862_01175

14. Succinate-semialdehyde dehydrogenase, EC 1.2.1.16, 1.2.1.24
   H2O + NAD + 4-Oxobutanoate <-> NADH + Succinate + 2 H+  (cytosol)
   Genes: eaa:I862_01175

Subsystem: Alanine, aspartate and glutamate metabolism